Organism: Sequoiadendron giganteum
Source: MapMan bin assignment (PLAZA 5.0)

Component SRP19 (1):
SEGI_18361

Component SRP72 (2):
SEGI_14731, SEGI_18986

Component SRP54 (3):
SEGI_07976, SEGI_16228, SEGI_09614

Component SRP68 (1):
SEGI_15405

MapMan bin: Protein translocation > endoplasmic reticulum > co-translational insertion system > SRP (signal recognition particle) complex
Identifier: 23.3.1.1
Parent bin: Protein translocation > endoplasmic reticulum > co-translational insertion system
Child terms with annotated genes: Protein translocation > endoplasmic reticulum > co-translational insertion system > SRP (signal recognition particle) complex > component SRP19 (1); Protein translocation > endoplasmic reticulum > co-translational insertion system > SRP (signal recognition particle) complex > component SRP72 (2); Protein translocation > endoplasmic reticulum > co-translational insertion system > SRP (signal recognition particle) complex > component SRP54 (3); Protein translocation > endoplasmic reticulum > co-translational insertion system > SRP (signal recognition particle) complex > component SRP68 (1)
